Lipoprotein biosynthesis (signal peptide cleavage) in Lachnoclostridium phytofermentans ISDg

Class: Protein modification. Proteins placed by automatic annotation (unreviewed entries).

Other members. Genes: lspA (Cphy_2357, A9KKY6)
